Organism: Vireo altiloquus. Proteins placed by automatic annotation (unreviewed entries).

Sub-pathway: L-methionine from L-homocysteine (MetH route)
Step 1 of 1: methionine synthase (EC 2.1.1.13). Genes: Mtr_0 (VIRALT_R05580, A0A7K5KQK8)
  (6S)-5-methyl-5,6,7,8-tetrahydrofolate + L-homocysteine = (6S)-5,6,7,8-tetrahydrofolate + L-methionine [RHEA:11172]

Not placed at a step:
Other members. Genes: Bhmt (VIRALT_R11372, A0A7K5KX95)

Pathway: L-methionine biosynthesis via de novo pathway (amino-acid biosynthesis) in Vireo altiloquus.
